A KEGG organism pathway
Organism: Mirounga leonina (Southern elephant seal) (Eukaryotes > Animals > Mammals > Carnivora)
The steps and any description are KEGG's general ones. This genome's genes are matched to them by orthology.

Reactions
* Thiamin monophosphate => Thiamine. Thiamin monophosphate + H2O <=> Thiamine + Orthophosphate (R02135, EC 3.1.3.1, 3.1.3.2). Catalysed by alkaline phosphatase: ALPI (118011723), ALPL (118019920); low molecular weight phosphotyrosine protein phosphatase: 118007276, 118007329.
* Thiamine => Thiamin diphosphate. ATP + Thiamine <=> AMP + Thiamin diphosphate (R00619, EC 2.7.6.2). Catalysed by thiamine pyrophosphokinase: TPK1 (118021213).
* Thiamin diphosphate => Thiamin monophosphate. Thiamin diphosphate + H2O <=> Thiamin monophosphate + Orthophosphate (R00615, EC 3.6.1.15). Catalysed by nucleoside-triphosphatase: NTPCR (118012912).
* Thiamin triphosphate => Thiamin diphosphate. Thiamin triphosphate + H2O <=> Thiamin diphosphate + Orthophosphate (R00618, EC 3.6.1.28). Catalysed by thiamine-triphosphatase: THTPA (118003159).
* Thiamin diphosphate => Thiamin triphosphate. Thiamin diphosphate + ADP <=> Thiamin triphosphate + AMP (R11319, EC 2.7.4.3). Catalysed by adenylate kinase: AK7 (118002479), 118005619, AK8 (118017559), AK1 (118017646), AK5 (118019250), AK4 (118019313), AK2 (118019727).
* [Enzyme]-cysteine + L-Cysteine => [Enzyme]-S-sulfanylcysteine. [Enzyme]-cysteine + L-Cysteine <=> [Enzyme]-S-sulfanylcysteine + L-Alanine (R07460, EC 2.8.1.7). Catalysed by cysteine desulfurase: NFS1 (118011427).

Name of this pathway: Thiamine metabolism - Mirounga leonina (Southern elephant seal)
KEGG pathway mlx00730
Class: Metabolism > Metabolism of cofactors and vitamins
